EMBL GEMs Herpetosiphon geysericola DSM 7119: Lipids
Organism: Herpetosiphon geysericola DSM 7119
7 reactions and 8 genes.
The model file names no subsystems; reactions are grouped by the subsystem or pathway that their identifiers have in BiGG, VMH, KEGG or MetaCyc, so a group may be only a fragment of its pathway.

reaction | equation | compartment | EC | gene rule | PMID
ACACT5r_1: Acetyl CoA C acyltransferase  decanoyl CoA | Acetyl-CoA + Decanoyl CoA ⇌ 3-Oxododecanoyl-CoA + CoA | cytosol | 2.3.1.16 | WP_054532861.1 | -
ACACT6r_1: Acetyl CoA C acyltransferase  dodecanoyl CoA | Acetyl-CoA + Dodecanoyl CoA n C120CoA ⇌ 3-Oxotetradecanoyl-CoA + CoA | cytosol | - | WP_054532861.1 | -
ACOAD20: Acyl CoA dehydrogenase  2 methylbutnoyl CoA | O2 + 2 2-Methylbutanoyl-CoA → 2 H2O + 2 Trans-2-Methylbut-2-enoyl-CoA | cytosol | 1.3.99.2 | WP_054532495.1 or WP_054536327.1 | -
ACOAD4_1: Acyl CoA dehydrogenase  decanoyl CoA | NAD+ + Decanoyl CoA ⇌ Trans-Dec-2-enoyl-CoA + H+ + NADH | cytosol | 1.1.1, 1.3.99.3 | WP_054532859.1 or WP_054535585.1 | -
ACOAD5_1: Acyl CoA dehydrogenase  dodecanoyl CoA | NAD+ + Dodecanoyl CoA n C120CoA ⇌ H+ + NADH + Trans Dodec 2 enoyl CoA | cytosol | - | WP_054532859.1 or WP_054535585.1 | -
HACOADr: 3 hydroxyacyl CoA dehydrogenase | NAD+ + 3-Hydroxy-2-methylpropanoate → H+ + NADH + S Methylmalonate semialdehyde | cytosol | - | WP_054532863.1 | -
KAS2: B-ketoacyl synthetase (n-C14:0) | Acetyl-CoA + 17 H+ + 6 Malonyl-CoA + 12 NADPH → 6 CO2 + 7 CoA + 5 H2O + 12 NADP+ + Tetradecanoate (n-C14:0) | cytosol | 2.3.1.41 | WP_054533246.1 and WP_083470078.1 | -